Glycolysis / Gluconeogenesis - Candidatus Nitrosymbiomonas proteolyticus
KEGG pathway npy00010
Organism: Candidatus Nitrosymbiomonas proteolyticus (Prokaryotes > Bacteria > Armatimonadota > Nitrosymbiomonas)
Projected from a reference pathway through KEGG orthologs, so not all of it need apply to this organism.
Class: Metabolism > Carbohydrate metabolism

Glycolysis is the process of converting glucose into pyruvate and generating small amounts of ATP (energy) and NADH (reducing power). It is a central pathway that produces important precursor metabolites: six-carbon compounds of glucose-6P and fructose-6P and three-carbon compounds of glycerone-P, glyceraldehyde-3P, glycerate-3P, phosphoenolpyruvate, and pyruvate. Acetyl-CoA, another important precursor metabolite, is produced by oxidative decarboxylation of pyruvate. When the enzyme genes of this pathway are examined in completely sequenced genomes, the reaction steps of three-carbon compounds from glycerone-P to pyruvate form a conserved core module, which is found in almost all organisms and which sometimes contains operon structures in bacterial genomes. Gluconeogenesis is a synthesis pathway of glucose from noncarbohydrate precursors. It is essentially a reversal of glycolysis with minor variations of alternative paths.

Glycolysis (Embden-Meyerhof pathway), glucose => pyruvate (module M00001, complete in this genome):
1. alpha-D-Glucose => alpha-D-Glucose 6-phosphate. ATP + alpha-D-Glucose <=> ADP + alpha-D-Glucose 6-phosphate (R01786, EC 2.7.1.2). Catalysed by glucokinase: NPRO_22760.
2. alpha-D-Glucose 6-phosphate <=> D-Fructose 6-phosphate (R13199, EC 5.3.1.9). Catalysed by glucose/mannose-6-phosphate isomerase: NPRO_25480.
3. D-Fructose 6-phosphate => D-Fructose 1,6-bisphosphate. ATP + D-Fructose 6-phosphate <=> ADP + D-Fructose 1,6-bisphosphate (R00756, EC 2.7.1.11). Catalysed by 6-phosphofructokinase 1: NPRO_09400; ATP-dependent phosphofructokinase / diphosphate-dependent phosphofructokinase: NPRO_08960.
4. D-Fructose 1,6-bisphosphate <=> Glycerone phosphate + D-Glyceraldehyde 3-phosphate (R01068, EC 4.1.2.13). Catalysed by fructose-bisphosphate aldolase, class I: NPRO_04530.
5. Glycerone phosphate <=> D-Glyceraldehyde 3-phosphate. D-Glyceraldehyde 3-phosphate <=> Glycerone phosphate (R01015, EC 5.3.1.1). Catalysed by triosephosphate isomerase (TIM): NPRO_23210.
6. D-Glyceraldehyde 3-phosphate <=> 3-Phospho-D-glyceroyl phosphate. D-Glyceraldehyde 3-phosphate + Orthophosphate + NAD+ <=> 3-Phospho-D-glyceroyl phosphate + NADH + H+ (R01061, EC 1.2.1.12). Catalysed by glyceraldehyde 3-phosphate dehydrogenase (phosphorylating): NPRO_14680.
7. 3-Phospho-D-glyceroyl phosphate <=> 3-Phospho-D-glycerate. ATP + 3-Phospho-D-glycerate <=> ADP + 3-Phospho-D-glyceroyl phosphate (R01512, EC 2.7.2.3). Catalysed by phosphoglycerate kinase: NPRO_19070.
8. 3-Phospho-D-glycerate <=> 2-Phospho-D-glycerate. 2-Phospho-D-glycerate <=> 3-Phospho-D-glycerate (R01518, EC 5.4.2.11, 5.4.2.12). Catalysed by 2,3-bisphosphoglycerate-dependent phosphoglycerate mutase: NPRO_18510; 2,3-bisphosphoglycerate-dependent phosphoglycerate mutase: NPRO_11730; 2,3-bisphosphoglycerate-independent phosphoglycerate mutase: NPRO_18080.
9. 2-Phospho-D-glycerate <=> Phosphoenolpyruvate. 2-Phospho-D-glycerate <=> Phosphoenolpyruvate + H2O (R00658, EC 4.2.1.11). Catalysed by enolase 1/2/3: NPRO_04760.
10. Phosphoenolpyruvate => Pyruvate. ATP + Pyruvate <=> ADP + Phosphoenolpyruvate (R00200, EC 2.7.1.40). Catalysed by pyruvate kinase: NPRO_09200.

Pyruvate oxidation, pyruvate => acetyl-CoA (module M00307, complete in this genome):
1. Pyruvate + Thiamin diphosphate => 2-(alpha-Hydroxyethyl)thiamine diphosphate. Pyruvate + Thiamin diphosphate <=> 2-(alpha-Hydroxyethyl)thiamine diphosphate + CO2 (R00014, EC 1.2.4.1). Catalysed by pyruvate dehydrogenase E1 component subunit alpha: NPRO_13460; pyruvate dehydrogenase E1 component subunit beta: NPRO_13450.
2. 2-(alpha-Hydroxyethyl)thiamine diphosphate + Enzyme N6-(lipoyl)lysine <=> [Dihydrolipoyllysine-residue acetyltransferase] S-acetyldihydrolipoyllysine + Thiamin diphosphate (R03270, EC 1.2.4.1). Catalysed by pyruvate dehydrogenase E1 component subunit alpha: NPRO_13460; pyruvate dehydrogenase E1 component subunit beta: NPRO_13450.
3. [Dihydrolipoyllysine-residue acetyltransferase] S-acetyldihydrolipoyllysine <=> Acetyl-CoA + Enzyme N6-(dihydrolipoyl)lysine. Acetyl-CoA + Enzyme N6-(dihydrolipoyl)lysine <=> CoA + [Dihydrolipoyllysine-residue acetyltransferase] S-acetyldihydrolipoyllysine (R02569, EC 2.3.1.12). Catalysed by pyruvate dehydrogenase E2 component (dihydrolipoyllysine-residue acetyltransferase): NPRO_21250, NPRO_22780.
  Alternative to steps 1-3: Pyruvate => Acetyl-CoA. Pyruvate + CoA + NAD+ <=> Acetyl-CoA + CO2 + NADH + H+ (R00209, EC 1.2.1.104). Catalysed by pyruvate dehydrogenase E1 component subunit alpha: NPRO_13460; pyruvate dehydrogenase E1 component subunit beta: NPRO_13450; dihydrolipoyl dehydrogenase: NPRO_03600; pyruvate dehydrogenase E2 component (dihydrolipoyllysine-residue acetyltransferase): NPRO_21250, NPRO_22780. Alternatively: 2 Reduced ferredoxin + Acetyl-CoA + CO2 + 2 H+ <=> 2 Oxidized ferredoxin + Pyruvate + CoA (R01196, EC 1.2.7.11). Catalysed by 2-oxoglutarate/2-oxoacid ferredoxin oxidoreductase subunit alpha: NPRO_12970; 2-oxoglutarate/2-oxoacid ferredoxin oxidoreductase subunit beta: NPRO_12960.
4. Enzyme N6-(dihydrolipoyl)lysine <=> Enzyme N6-(lipoyl)lysine. Enzyme N6-(dihydrolipoyl)lysine + NAD+ <=> Enzyme N6-(lipoyl)lysine + NADH + H+ (R07618, EC 1.8.1.4). Catalysed by dihydrolipoyl dehydrogenase: NPRO_03600.

Further reactions:
  Oxaloacetate => Phosphoenolpyruvate. ATP + Oxaloacetate <=> ADP + Phosphoenolpyruvate + CO2 (R00341, EC 4.1.1.49). Catalysed by phosphoenolpyruvate carboxykinase (ATP): NPRO_10910.
  beta-D-Glucose => beta-D-Glucose 6-phosphate. ATP + beta-D-Glucose <=> ADP + beta-D-Glucose 6-phosphate (R01600, EC 2.7.1.2). Catalysed by glucokinase: NPRO_22760.
  alpha-D-Glucose 6-phosphate <=> beta-D-Glucose 6-phosphate (R02739, EC 5.3.1.9). Catalysed by glucose/mannose-6-phosphate isomerase: NPRO_25480.
  alpha-D-Glucose 6-phosphate <=> beta-D-Fructose 6-phosphate (R02740, EC 5.3.1.9). Catalysed by glucose/mannose-6-phosphate isomerase: NPRO_25480.
  D-Fructose 6-phosphate <=> D-Fructose 1,6-bisphosphate. Diphosphate + D-Fructose 6-phosphate <=> Orthophosphate + D-Fructose 1,6-bisphosphate (R00764, EC 2.7.1.90). Catalysed by ATP-dependent phosphofructokinase / diphosphate-dependent phosphofructokinase: NPRO_08960.
  Pyruvate <=> Phosphoenolpyruvate. ATP + Pyruvate + Orthophosphate <=> AMP + Phosphoenolpyruvate + Diphosphate (R00206, EC 2.7.9.1). Catalysed by pyruvate, orthophosphate dikinase: NPRO_16280.
  Acetate => Acetyl-CoA. ATP + Acetate + CoA <=> AMP + Diphosphate + Acetyl-CoA (R00235, EC 6.2.1.1). Catalysed by acetyl-CoA synthetase: NPRO_06030.
  Acetaldehyde <=> Acetate. Acetaldehyde + NAD+ + H2O <=> Acetate + NADH + H+ (R00710, EC 1.2.1.3). Catalysed by aldehyde dehydrogenase (NAD+): NPRO_12630, NPRO_19250.
  (S)-Lactate <=> Pyruvate. (S)-Lactate + NAD+ <=> Pyruvate + NADH + H+ (R00703, EC 1.1.1.27). Catalysed by L-lactate dehydrogenase: NPRO_09470.
  D-Glucose 1-phosphate => alpha-D-Glucose. D-Glucose 1-phosphate + H2O <=> alpha-D-Glucose + Orthophosphate (R00947, EC 3.1.3.10). Catalysed by glucose-1-phosphatase: NPRO_04800.

Compounds on the reference map, across all species:
Pyruvate; Acetyl-CoA; D-Glucose; Acetate; Oxaloacetate; Thiamin diphosphate; Phosphoenolpyruvate; Acetaldehyde; D-Fructose 6-phosphate; D-Glucose 1-phosphate; Glycerone phosphate; D-Glyceraldehyde 3-phosphate; (S)-Lactate; 3-Phospho-D-glycerate; beta-D-Glucose; 3-Phospho-D-glyceroyl phosphate; alpha-D-Glucose; D-Fructose 1,6-bisphosphate; Ethanol; 2-Phospho-D-glycerate; alpha-D-Glucose 6-phosphate; 2,3-Bisphospho-D-glycerate; beta-D-Glucose 6-phosphate; Salicin; 2-(alpha-Hydroxyethyl)thiamine diphosphate; Arbutin; Arbutin 6-phosphate; Salicin 6-phosphate; Enzyme N6-(lipoyl)lysine; Enzyme N6-(dihydrolipoyl)lysine; [Dihydrolipoyllysine-residue acetyltransferase] S-acetyldihydrolipoyllysine

Modules complete in this genome:
  Glycolysis, core module involving three-carbon compounds (M00002)
  Glycolysis (Embden-Meyerhof pathway), glucose => pyruvate (M00001)
  Pyruvate oxidation, pyruvate => acetyl-CoA (M00307)

Related pathways:
  Citrate cycle (TCA cycle); Pentose phosphate pathway; Starch and sucrose metabolism; Pyruvate metabolism; Propanoate metabolism; Carbon fixation by Calvin cycle
